L-tryptophan degradation via kynurenine pathway in Ameiurus melas

Class: Amino-acid degradation. Proteins placed by automatic annotation (unreviewed entries).

Sub-pathway: L-kynurenine from L-tryptophan
Step 1 of 2: tryptophan 2,3-dioxygenase (EC 1.13.11.11). Genes: TDO2 (AMELA_G00140640, A0A7J6AMW1)
  L-tryptophan + O2 = N-formyl-L-kynurenine [RHEA:24536]
